Biotin biosynthesis in Roseivirga spongicola

Class: Cofactor biosynthesis. Proteins placed by automatic annotation (unreviewed entries).

Sub-pathway: 7,8-diaminononanoate from 8-amino-7-oxononanoate (SAM route)
Step 1 of 1: adenosylmethionine--8-amino-7-oxononanoate transaminase (EC 2.6.1.62). Genes: bioA (AWW68_07955, A0A150XAK8)
  (8S)-8-amino-7-oxononanoate + S-adenosyl-L-methionine = S-adenosyl-4-methylsulfanyl-2-oxobutanoate + (7R,8S)-7,8-diammoniononanoate [RHEA:16861]

Sub-pathway: biotin from 7,8-diaminononanoate
Step 1 of 2: dethiobiotin synthase (EC 6.3.3.3). Genes: bioD (AWW68_07950, A0A150XAQ5)
  (7R,8S)-7,8-diammoniononanoate + CO2 + ATP = (4R,5S)-dethiobiotin + ADP + phosphate + 3 H(+) [RHEA:15805]
Step 2 of 2: biotin synthase (EC 2.8.1.6). Genes: bioB (AWW68_11020, A0A150X9L7)
  (4R,5S)-dethiobiotin + (sulfur carrier)-SH + 2 reduced [2Fe-2S]-[ferredoxin] + 2 S-adenosyl-L-methionine = (sulfur carrier)-H + biotin + 2 5'-deoxyadenosine + 2 L-methionine + 2 oxidized [2Fe-2S]-[ferredoxin] [RHEA:22060]
